Amino acid metabolism > biosynthesis > glutamate family > glutamate-derived amino acids > arginine
Davidia involucrata, MapMan bin assignment (PLAZA 5.0)

Identifier: 4.1.1.1.2
Parent bin: Amino acid metabolism > biosynthesis > glutamate family > glutamate-derived amino acids
Child terms with annotated genes: Amino acid metabolism > biosynthesis > glutamate family > glutamate-derived amino acids > arginine > carbamoyl phosphate synthetase heterodimer (3); Amino acid metabolism > biosynthesis > glutamate family > glutamate-derived amino acids > arginine > ornithine carbamoyltransferase (2); Amino acid metabolism > biosynthesis > glutamate family > glutamate-derived amino acids > arginine > argininosuccinate synthetase (2); Amino acid metabolism > biosynthesis > glutamate family > glutamate-derived amino acids > arginine > argininosuccinate lyase (1)

Amino acid metabolism > biosynthesis > glutamate family > glutamate-derived amino acids > arginine > carbamoyl phosphate synthetase heterodimer (3):
- Dinv05184
- Dinv09929
- Dinv32798

Amino acid metabolism > biosynthesis > glutamate family > glutamate-derived amino acids > arginine > ornithine carbamoyltransferase (2):
- Dinv39440
- Dinv36108

Amino acid metabolism > biosynthesis > glutamate family > glutamate-derived amino acids > arginine > argininosuccinate synthetase (2):
- Dinv04868
- Dinv11156

Amino acid metabolism > biosynthesis > glutamate family > glutamate-derived amino acids > arginine > argininosuccinate lyase (1):
Dinv42612
